Pathway: beta-Alanine metabolism - Fretibacterium fastidiosum
KEGG pathway sbr00410
Organism: Fretibacterium fastidiosum (Prokaryotes > Bacteria > Synergistota > Fretibacterium)
Derived from the reference map by orthology, which does not show that the pathway is active here.
Only part of this genome's gene assignments is listed here.
Class: Metabolism > Metabolism of other amino acids

Reactions:
  3-Ureidopropionate <=> beta-Alanine. 3-Ureidopropionate + H2O <=> beta-Alanine + CO2 + Ammonia (R00905, EC 3.5.1.6). Catalysed by beta-ureidopropionase / N-carbamoyl-L-amino-acid hydrolase: SY1_07900.
